Organism: Triticum dicoccoides
Source: MapMan bin assignment (PLAZA 5.0)

Genes assigned to this bin (2):
- TRIDC7AG047310
- LOC119340019 (signal recognition particle 19 kDa protein-like)

MapMan bin: Protein translocation > endoplasmic reticulum > co-translational insertion system > SRP (signal recognition particle) complex > component SRP19
Identifier: 23.3.1.1.1
Parent bin: Protein translocation > endoplasmic reticulum > co-translational insertion system > SRP (signal recognition particle) complex
